Organism: Luteipulveratus mongoliensis. Proteins placed by automatic annotation (unreviewed entries).

Member: UDP-glucose--hexose-1-phosphate uridylyltransferase (EC 2.7.7.12). Genes: VV02_25495 (A0A0K1JRF6)
  alpha-D-galactose 1-phosphate + UDP-alpha-D-glucose = alpha-D-glucose 1-phosphate + UDP-alpha-D-galactose [RHEA:13989]
Member: UDP-glucose 4-epimerase (EC 5.1.3.2). Genes: VV02_25320 (A0A0K1JNV0)
  UDP-alpha-D-glucose = UDP-alpha-D-galactose [RHEA:22168]

Pathway: galactose metabolism (carbohydrate metabolism) in Luteipulveratus mongoliensis.
